Organism: Paeniglutamicibacter gangotriensis Lz1y. Proteins placed by automatic annotation (unreviewed entries).

Member: purine-nucleoside phosphorylase (EC 2.4.2.1). Genes: ADIAG_01349 (M7MWB7)
  a purine 2'-deoxy-D-ribonucleoside + phosphate = a purine nucleobase + 2-deoxy-alpha-D-ribose 1-phosphate [RHEA:36431]

Pathway: purine nucleoside salvage (purine metabolism) in Paeniglutamicibacter gangotriensis Lz1y.
